A KEGG organism pathway
Organism: Marivivens sp. JLT3646 (Prokaryotes > Bacteria > Alphaproteobacteria > Marivivens)
Genes are placed on KEGG's reference pathway by orthology. The organism may not use every step.

## Interactions and regulation (reference wiring, genes placed by orthology)
- Key: -> activation, -| inhibition, => induced expression, =| repressed expression, --- binding, -+- dissociation, ..> indirect effect, -/- lost interaction, ... state change.
- BSK21_01075 [MMAB] -> Cob(II)alamin (binding/association)
- Cobamide coenzyme -> BSK21_08360 [MUT]
- Cobamide coenzyme --- BSK21_02660 [MMAA]
- BSK21_02660 [MMAA] --- BSK21_08360 [MUT]

## Genes
- BSK21_01075: ATP:cob(I)alamin adenosyltransferase [K00798; EC 2.5.1.17]
- BSK21_02660: ATPase/protein kinase [K07588; EC 3.6.5.-]
- BSK21_08360: methylmalonyl-CoA mutase [K01847; EC 5.4.99.2]
- BSK21_06045: methionine synthase [K00548; EC 2.1.1.13]
- BSK21_06850: methyltetrahydrofolate--corrinoid methyltransferase [K00548; EC 2.1.1.13]
- BSK21_07245: methionine synthase I [K00548; EC 2.1.1.13]

This pathway is Cobalamin transport and metabolism - Marivivens sp. JLT3646.
KEGG pathway don04980
Class: Organismal Systems > Digestive system
